Metabolic network bigg_iJO1366 of Escherichia coli (strain K12): one group of reactions.

- Glutamate 5-kinase (GLU5K): ATP + L-glutamate => ADP + L-glutamyl 5-phosphate [cytoplasm]. Genes: proB
- Glycerate kinase (GLYCK): (R)-glycerate + ATP => ADP + H(+) + (2R)-3-phosphoglycerate [cytoplasm]. Genes: glxK
- Glycerate kinase (GLYCK2): (R)-glycerate + ATP => ADP + H(+) + (2R)-2-phosphoglycerate [cytoplasm]. Genes: garK
- Hydroxyethylthiazole kinase (HETZK): ATP + 5-(2-hydroxyethyl)-4-methylthiazole => ADP + H(+) + 4-methyl-5-(2-phosphooxyethyl)-thiazole [cytoplasm]. Genes: thiM
- Homoserine kinase (HSK): ATP + L-homoserine => ADP + O-phospho-L-homoserine + H(+) [cytoplasm]. Genes: thrB
- NAD kinase (NADK): NAD(+) + ATP => ADP + NADP(+) + H(+) [cytoplasm]. Genes: nadK
- Nucleoside-diphosphate kinase (ATP:dTDP) (NDPK4): ADP + dTTP <=> ATP + dTDP [cytoplasm]. Genes: adk or ndk
- Nucleoside-diphosphate kinase (ATP:dUDP) (NDPK6): ADP + dUTP <=> ATP + dUDP [cytoplasm]. Genes: adk or ndk
- Nucleoside-diphosphate kinase (ATP:dCDP) (NDPK7): ADP + dCTP <=> ATP + dCDP [cytoplasm]. Genes: adk or ndk
- Nucleoside-diphosphate kinase (ATP:dADP) (NDPK8): ADP + dATP <=> ATP + dADP [cytoplasm]. Genes: adk or ndk
- Phosphatidylglycerol synthase (n-C18:1) (PGSA181): sn-glycerol 3-phosphate + CDP-1,2-dioctadec-11-enoylglycerol => CMP + Phosphatidylglycerophosphate (dioctadec-11-enoyl, n-C18:1) [cytoplasm]. Genes: pgsA
- Phosphomethylpyrimidine kinase (PMPK): 4-amino-2-methyl-5-(phosphooxymethyl)pyrimidine + ATP => 4-amino-2-methyl-5-(diphosphooxymethyl)pyrimidine + ADP [cytoplasm]. Genes: thiD
- Pantothenate kinase (PNTK): ATP + (R)-pantothenate => ADP + H(+) + (R)-4'-phosphopantothenate [cytoplasm]. Genes: coaA
- Polyphosphate kinase (PPK2): ADP + H(+) + triphosphate <=> diphosphate + ATP [cytoplasm]. Genes: ppk
- Polyphosphate kinase (PPK): ADP + diphosphate <=> ATP + phosphate [cytoplasm]. Genes: ppk
- Phosphoenolpyruvate synthase (PPS): ATP + pyruvate + H2O => AMP + 2 H(+) + phosphoenolpyruvate + phosphate [cytoplasm]. Genes: ppsA
- Phosphatidylserine syntase (n-C12:0) (PSSA120): CDP-1,2-didodecanoylglycerol + L-serine => CMP + 2 H(+) + Phosphatidylserine (didodecanoyl, n-C12:0) [cytoplasm]. Genes: pssA
- Phosphatidylserine syntase (n-C16:1) (PSSA161): CDP-1,2-dihexadec-9-enoylglycerol + L-serine => CMP + 2 H(+) + Phosphatidylserine (dihexadec-9-enoyl, n-C16:1) [cytoplasm]. Genes: pssA
- Phosphatidylserine syntase (n-C18:1) (PSSA181): CDP-1,2-dioctadec-11-enoylglycerol + L-serine => CMP + 2 H(+) + Phosphatidylserine (dioctadec-11-enoyl, n-C18:1) [cytoplasm]. Genes: pssA
- Pyridoxamine kinase (PYDAMK): ATP + pyridoxamine => ADP + H(+) + pyridoxamine 5'-phosphate [cytoplasm]. Genes: pdxK
- Pyridoxal kinase (PYDXK): ATP + pyridoxal => ADP + pyridoxal 5'-phosphate + H(+) [cytoplasm]. Genes: pdxK or pdxY
- Pyridoxine kinase (PYDXNK): ATP + pyridoxine => ADP + H(+) + pyridoxine 5'-phosphate [cytoplasm]. Genes: pdxK
- Pyruvate kinase (PYK): ADP + H(+) + phosphoenolpyruvate => ATP + pyruvate [cytoplasm]. Genes: pykF or pykA
- Shikimate kinase (SHKK): ATP + shikimate => ADP + 3-phosphoshikimate + H(+) [cytoplasm]. Genes: aroK or aroL
- Tetraacyldisaccharide 4'kinase (TDSK): ATP + lipid A disaccharide (E. coli) => ADP + H(+) + lipid IVA (E. coli) [cytoplasm]. Genes: lpxK
- Thymidine kinase (ATP:thymidine) (TMDK1): ATP + thymidine => ADP + H(+) + dTMP [cytoplasm]. Genes: tdk
- Thiamine kinase (TMK): ATP + thiamine => ADP + H(+) + thiamine phosphate [cytoplasm]. Genes: thiK
- Thiamine-phosphate kinase (TMPK): ATP + thiamine phosphate => ADP + thiamine diphosphate [cytoplasm]. Genes: thiL
- Glucose-1-phosphate adenylyltransferase (GLGC): D-glucopyranose 1-phosphate + ATP + H(+) => diphosphate + ADP-alpha-D-glucose [cytoplasm]. Genes: glgC
- 6-hydroxymethyl-dihydropterin pyrophosphokinase (HPPK2): ATP + 6-hydroxymethyl-7,8-dihydropterin => AMP + H(+) + (7,8-dihydropterin-6-yl)methyl diphosphate [cytoplasm]. Genes: folK
- 3-deoxy-manno-octulosonate cytidylyltransferase (KDOCT2): CTP + 3-deoxy-D-manno-octulosonate => diphosphate + CMP-3-deoxy-alpha-D-manno-octulosonic acid [cytoplasm]. Genes: kdsB
- Mannose-1-phosphate guanylyltransferase (GDP) (MAN1PT2): GDP + alpha-D-mannose 1-phosphate + H(+) => GDP-alpha-D-mannose + phosphate [cytoplasm]. Genes: cpsB
- Phospho-N-acetylmuramoyl-pentapeptide-transferase (meso-2,6-diaminopimelate) (PAPPT3): UDP-N-acetyl-alpha-D-muramoyl-L-alanyl-gamma-D-glutamyl-meso-2,6-diaminopimeloyl-D-alanyl-D-alanine + Undecaprenyl phosphate => UMP + H(+) + Undecaprenyl-diphospho-N-acetylmuramoyl-L-alanyl-D-glutamyl-meso-2,6-diaminopimeloyl-D-alanyl-D-alanine [cytoplasm]. Genes: mraY
- Phosphofructokinase (PFK_2): alpha-D-tagatopyranose 1-phosphate + ATP => ADP + D-tagatofuranose 1,6-bisphosphate + H(+) [cytoplasm]. Genes: pfkA
- Phosphofructokinase (s7p) (PFK_3): ATP + D-sedoheptulose 7-phosphate => ADP + H(+) + D-sedoheptulose 1,7-bisphosphate [cytoplasm]. Genes: pfkA
- Phosphatidylglycerol synthase (n-C16:0) (PGSA160): 1,2-dihexadecanoyl-sn-glycero-3-CDP + sn-glycerol 3-phosphate => CMP + Phosphatidylglycerophosphate (dihexadecanoyl, n-C16:0) + H(+) [cytoplasm]. Genes: pgsA
- Phosphatidylglycerol synthase (n-C16:1) (PGSA161): sn-glycerol 3-phosphate + CDP-1,2-dihexadec-9-enoylglycerol => CMP + Phosphatidylglycerophosphate (dihexadec-9-enoyl, n-C16:1) [cytoplasm]. Genes: pgsA
- Phosphatidylglycerol synthase (n-C18:0) (PGSA180): CDP-1,2-dioctadecanoylglycerol + sn-glycerol 3-phosphate => CMP + Phosphatidylglycerophosphate (dioctadecanoyl, n-C18:0) + H(+) [cytoplasm]. Genes: pgsA
- Phosphatidylserine syntase (n-C16:0) (PSSA160): 1,2-dihexadecanoyl-sn-glycero-3-CDP + L-serine => CMP + 2 H(+) + Phosphatidylserine (dihexadecanoyl, n-C16:0) [cytoplasm]. Genes: pssA
- Phosphatidylserine syntase (n-C18:0) (PSSA180): CDP-1,2-dioctadecanoylglycerol + L-serine => CMP + 2 H(+) + Phosphatidylserine (dioctadecanoyl, n-C18:0) [cytoplasm]. Genes: pssA
- L-ribulokinase (L-ribulose) (RBK_L1): ATP + L-Ribulose => ADP + L-ribulose 5-phosphate [cytoplasm]. Genes: araB
- Selenophosphate synthase (SELNPS): hydrogenselenide + ATP + H2O => selenophosphate + AMP + 2 H(+) + phosphate [cytoplasm]. Genes: selD
- ThDP adenylyl transferase (ThDPAT): ADP + thiamine diphosphate => Adenosine thiamine triphosphate + phosphate [cytoplasm]
- Allose kinase (ALLK): D-allose + ATP => ADP + H(+) + D-allose 6-phosphate [cytoplasm]. Genes: alsK
- UTP-glucose-1-phosphate uridylyltransferase (irreversible) (GALUi): UTP + D-glucopyranose 1-phosphate + H(+) => diphosphate + UDP-alpha-D-glucose [cytoplasm]. Genes: galU
- UDPglucose--hexose-1-phosphate uridylyltransferase (UGLT): UDP-alpha-D-galactose + D-glucopyranose 1-phosphate <=> UDP-alpha-D-glucose + alpha-D-galactose 1-phosphate [cytoplasm]. Genes: galT
- Acyl-carrier protein synthase (ACPS1): CoA + Apoprotein [acyl carrier protein] => adenosine 3',5'-bisphosphate + acyl carrier protein [cytoplasm]. Genes: acpS or acpT
- Carbamate kinase (CBMKr): ADP + carbamoyl phosphate + 2 H(+) <=> ATP + CO2 + NH4(+) [cytoplasm]. Genes: ybcF or yqeA or yahI
- 4-(cytidine 5'-diphospho)-2-C-methyl-D-erythritol kinase (CDPMEK): ATP + 4-CDP-2-C-methyl-D-erythritol => ADP + 4-CDP-2-C-methyl-D-erythritol 2-phosphate + H(+) [cytoplasm]. Genes: ispE
- 2-C-methyl-D-erythritol 4-phosphate cytidylyltransferase (MEPCT): CTP + H(+) + 2-C-methyl-D-erythritol 4-phosphate => diphosphate + 4-CDP-2-C-methyl-D-erythritol [cytoplasm]. Genes: ispD
- CDP-diacylglycerol synthetase (n-C14:0) (DASYN140): CTP + H(+) + dimyristoyl phosphatidic acid => diphosphate + CDP-1,2-ditetradecanoylglycerol [cytoplasm]. Genes: cdsA
- CDP-diacylglycerol synthetase (n-C14:1) (DASYN141): CTP + 1,2-ditetradec-7-enoyl-sn-glycerol 3-phosphate => diphosphate + CDP-1,2-ditetradec-7-enoylglycerol [cytoplasm]. Genes: cdsA
- CDP-diacylglycerol synthetase (n-C16:1) (DASYN161): CTP + 1,2-dihexadec-9-enoyl-sn-glycerol 3-phosphate => diphosphate + CDP-1,2-dihexadec-9-enoylglycerol [cytoplasm]. Genes: cdsA
- CDP-diacylglycerol synthetase (n-C18:0) (DASYN180): CTP + 3-(Phosphonooxy)-1,2-propanediyl dioctadecanoate => diphosphate + CDP-1,2-dioctadecanoylglycerol + H(+) [cytoplasm]. Genes: cdsA
- CDP-diacylglycerol synthetase (n-C18:1) (DASYN181): CTP + 1,2-dioctadec-11-enoyl-sn-glycerol 3-phosphate => diphosphate + CDP-1,2-dioctadec-11-enoylglycerol [cytoplasm]. Genes: cdsA
- Deoxyguanylate kinase (dGMP:ATP) (DGK1): ADP + dGDP <=> ATP + dGMP [cytoplasm]. Genes: gmk
- 1-Deoxy-D-xylulose kinase (DXYLK): ATP + 1-deoxy-D-xylulose => ADP + H(+) + 1-deoxy-D-xylulose 5-phosphate [cytoplasm]. Genes: xylB
- GDP diphosphokinase (GDPDPK): GDP + ATP => guanosine 3',5'-bis(diphosphate) + AMP [cytoplasm]. Genes: relA or spoT
- Guanylate kinase (GMP:ATP) (GK1): GMP + ATP <=> GDP + ADP [cytoplasm]. Genes: gmk
- Guanosine kinase (GSNK): guanosine + ATP => GMP + ADP + H(+) [cytoplasm]. Genes: gsk
- GTP diphosphokinase (GTPDPK): GTP + ATP => AMP + guanosine 3'-diphosphate 5'-triphosphate [cytoplasm]. Genes: relA
- Hydroxymethylpyrimidine kinase (ATP) (HMPK1): 4-amino-5-hydroxymethyl-2-methylpyrimidine + ATP => 4-amino-2-methyl-5-(phosphooxymethyl)pyrimidine + ADP + H(+) [cytoplasm]. Genes: pdxK or thiD
- Insosine kinase (INSK): inosine + ATP => IMP + ADP + H(+) [cytoplasm]. Genes: gsk
- Nucleoside-diphosphate kinase (ATP:UDP) (NDPK2): UTP + ADP <=> UDP + ATP [cytoplasm]. Genes: adk or ndk
- Nucleoside-diphosphate kinase (ATP:CDP) (NDPK3): CDP + ATP <=> CTP + ADP [cytoplasm]. Genes: adk or ndk
- Nicotinate-nucleotide adenylyltransferase (NNATr): deamido-NAD(+) + diphosphate <=> nicotinate beta-D-ribonucleotide + ATP + H(+) [cytoplasm]. Genes: nadD
- Phosphatidylglycerol synthase (n-C12:0) (PGSA120): sn-glycerol 3-phosphate + CDP-1,2-didodecanoylglycerol => CMP + Phosphatidylglycerophosphate (didodecanoyl, n-C12:0) [cytoplasm]. Genes: pgsA
- Ribose-1,5-bisphosphokinase (R15BPK): ATP + alpha-D-ribose 1,5-bisphosphate => ADP + 5-phospho-alpha-D-ribose 1-diphosphate [cytoplasm]. Genes: phnN
- Ribose 1-phosphokinase (R1PK): alpha-D-ribose 1-phosphate + ATP => ADP + H(+) + alpha-D-ribose 1,5-bisphosphate [cytoplasm]
- UMP kinase (UMPK): UDP + ADP <=> UMP + ATP [cytoplasm]. Genes: cmk or pyrH
- Uridine kinase (GTP:Uridine) (URIK2): uridine + GTP => GDP + UMP + H(+) [cytoplasm]. Genes: udk
- Phosphoribosylpyrophosphate synthetase (PRPPS): alpha-D-ribofuranose 5-phosphate + ATP <=> 5-phospho-alpha-D-ribose 1-diphosphate + AMP + 3 H(+) [cytoplasm]. Genes: prs
- Sulfate adenyltransferase (SADT2): GTP + ATP + sulfate + H2O => adenosine 5'-phosphosulfate + GDP + diphosphate + phosphate [cytoplasm]. Genes: cysD and cysN
- N-acetyl-D-mannosamine kinase (AMANK): N-acetyl-D-mannosamine + ATP + H(+) => N-acetyl-D-mannosamine 6-phosphate + ADP [cytoplasm]. Genes: nanK
- CDP-diacylglycerol synthetase (n-C16:0) (DASYN160): CTP + H(+) + 1,2-dihexadecanoyl-sn-glycero-3-phosphate => diphosphate + 1,2-dihexadecanoyl-sn-glycero-3-CDP [cytoplasm]. Genes: cdsA
- Adenylyl-sulfate kinase (ADSK): adenosine 5'-phosphosulfate + ATP => 3'-phosphoadenylyl sulfate + ADP + H(+) [cytoplasm]. Genes: cysC
- Adentylate kinase (GTP) (ADK3): GDP + ADP <=> GTP + AMP [cytoplasm]. Genes: adk
- Adenosine kinase (ADNK1): adenosine + ATP => ADP + AMP + H(+) [cytoplasm]. Genes: adk
- Ap4A synthetase (AP4AS): 2 ATP + H(+) => P(1),P(4)-bis(5'-adenosyl) tetraphosphate + diphosphate [cytoplasm]. Genes: lysU
- Pantetheine-phosphate adenylyltransferase (PTPATi): ATP + H(+) + (R)-4'-phosphopantetheine => 3'-dephospho-CoA + diphosphate [cytoplasm]. Genes: coaD
- Nucleoside-diphosphate kinase (ATP:GDP) (NDPK1): GDP + ATP <=> GTP + ADP [cytoplasm]. Genes: adk or ndk
- Cytidylate kinase (CMP) (CYTK1): CDP + ADP <=> CMP + ATP [cytoplasm]. Genes: cmk
- CDP-diacylglycerol synthetase (n-C12:0) (DASYN120): CTP + 1,2-didodecanoyl-sn-glycerol 3-phosphate => diphosphate + CDP-1,2-didodecanoylglycerol [cytoplasm]. Genes: cdsA
- Dephospho-CoA kinase (DPCOAK): 3'-dephospho-CoA + ATP => ADP + CoA + H(+) [cytoplasm]. Genes: coaE
- Phosphoglycerate kinase (PGK): (2R)-3-phospho-glyceroyl phosphate + ADP <=> ATP + (2R)-3-phosphoglycerate [cytoplasm]. Genes: pgk
- Glycerol kinase (GLYK): ATP + glycerol => ADP + sn-glycerol 3-phosphate + H(+) [cytoplasm]. Genes: glpK
- Gluconokinase (GNK): D-gluconate + ATP => ADP + 6-phospho-D-gluconate + H(+) [cytoplasm]. Genes: gntK or idnK
- Molybdopterin adenylyltransferase (MPTAT): molybdopterin + ATP + H(+) => diphosphate + adenylyl-molybdopterin [cytoplasm]. Genes: mog
- UDP-N-acetylglucosamine diphosphorylase (UAGDP): UTP + N-acetyl-alpha-D-glucosamine 1-phosphate + H(+) => diphosphate + UDP-N-acetyl-alpha-D-glucosamine [cytoplasm]. Genes: glmU
- 2-dehydro-3-deoxygluconokinase (DDGLK): 2-dehydro-3-deoxy-D-gluconate + ATP => ADP + 2-dehydro-3-deoxy-6-phospho-D-gluconate + H(+) [cytoplasm]. Genes: kdgK
- 2-dehydro-3-deoxygalactonokinase (DDGALK): 2-dehydro-3-deoxy-D-galactonate + ATP => ADP + 2-dehydro-3-deoxy-6-phospho-D-galactonate + H(+) [cytoplasm]. Genes: dgoK
- D-glycero-D-manno-heptose 7-phosphate kinase (GMHEPK): ATP + D-glycero-D-manno-heptose 7-phosphate => ADP + D-glycero-beta-D-manno-heptose 1,7-bisphosphate + 3 H(+) [cytoplasm]. Genes: hldE
- Hexokinase (D-fructose:ATP) (HEX7): beta-D-fructose + ATP => beta-D-fructose 6-phosphate + ADP + H(+) [cytoplasm]. Genes: mak
- Phosphofructokinase (PFK): beta-D-fructose 6-phosphate + ATP => ADP + beta-D-fructose 1,6-bisphosphate + H(+) [cytoplasm]. Genes: pfkB or pfkA
- Xylulokinase (XYLK): ATP + D-xylulose => ADP + D-xylulose 5-phosphate + H(+) [cytoplasm]. Genes: araB or xylB
- Fructose-1-phosphate kinase (FRUK): beta-D-fructose 1-phosphate + ATP => ADP + beta-D-fructose 1,6-bisphosphate + H(+) [cytoplasm]. Genes: fruK
- L-xylulokinase (XYLK2): ATP + L-xylulose => ADP + L-xylulose 5-phosphate + H(+) [cytoplasm]. Genes: araB or lyxK
- Adenosylcobalamin 5'-phosphate synthase (ADOCBLS): adenosylcob(III)inamide-GDP + alpha-ribazole => GMP + adenosylcob(III)alamin + H(+) [cytoplasm]. Genes: cobS
- Hexokinase (D-mannose:ATP) (HEX4): D-mannose + ATP => ADP + alpha-D-mannose 6-phosphate + H(+) [cytoplasm]
- Rhamnulokinase (RMK): L-rhamnulose + ATP => ADP + L-rhamnulose 1-phosphate + H(+) [cytoplasm]. Genes: rhaB
- L-fuculokinase (FCLK): L-fuculose + ATP => ADP + L-fuculose 1-phosphate + H(+) [cytoplasm]. Genes: fucK
- Ribokinase (RBK): D-ribose + ATP + H(+) => ADP + alpha-D-ribofuranose 5-phosphate [cytoplasm]. Genes: rbsK
- N-acetylglucosamine kinase (ACGAMK): N-acetyl-D-glucosamine + ATP => ADP + N-acetyl-beta-D-glucosamine 6-phosphate + H(+) [cytoplasm]. Genes: nagK
- Adenosyl cobinamide phosphate guanyltransferase (ACBIPGT): GTP + adenosylcob(III)inamide phosphate + H(+) => diphosphate + adenosylcob(III)inamide-GDP [cytoplasm]. Genes: cobU
- Adenosyl cobinamide kinase (ADOCBIK): adenosylcob(III)inamide + ATP => ADP + adenosylcob(III)inamide phosphate + H(+) [cytoplasm]. Genes: cobU
- Cytidine kinase (GTP) (CYTDK2): GTP + cytidine => GDP + CMP + H(+) [cytoplasm]. Genes: udk
- Hexokinase (D-glucose:ATP) (HEX1): D-glucose + ATP => ADP + D-glucose 6-phosphate + H(+) [cytoplasm]. Genes: glk
- D-glycero-D-manno-hepose 1-phosphate adenyltransferase (GMHEPAT): D-Glycero-D-manno-heptose 1-phosphate + ATP + H(+) => ADP-D-glycero-beta-D-manno-heptose + diphosphate [cytoplasm]. Genes: hldE
- Glucose-1-phosphate thymidylyltransferase (G1PTT): D-glucopyranose 1-phosphate + 3 H(+) + dTTP => diphosphate + dTDP-alpha-D-glucose [cytoplasm]. Genes: rfbA or rffH
- Galactokinase (GALKr): ADP + alpha-D-galactose 1-phosphate + H(+) <=> alpha-D-galactose + ATP [cytoplasm]. Genes: galK or wcaK
- Riboflavin kinase (RBFK): ATP + 2 H(+) + riboflavin => ADP + FMN [cytoplasm]. Genes: ribF
- FMN adenylyltransferase (FMNAT): FMN + ATP + H(+) => diphosphate + FAD [cytoplasm]. Genes: ribF
- Acetylglutamate kinase (ACGK): ATP + N-acetyl-L-glutamate => ADP + N-acetyl-L-glutamyl 5-phosphate [cytoplasm]. Genes: argB
- Aspartate kinase (ASPK): ADP + 4-phospho-L-aspartate <=> L-aspartate + ATP [cytoplasm]. Genes: thrA or metL or lysC
- 3-keto-L-gulonate kinase (3KGK): ATP + 3-dehydro-L-gulonate => ADP + 3-dehydro-L-gulonate 6-phosphate + H(+) [cytoplasm]. Genes: lyxK
- Acetate kinase (ACKr): ADP + acetyl phosphate <=> ATP + acetate [cytoplasm]. Genes: ackA or purT or tdcD
- Adenylate kinase (ADK1): 2 ADP <=> AMP + ATP [cytoplasm]. Genes: adk
- Nicotinamide-nucleotide adenylyltransferase (NMNAT): ATP + H(+) + beta-nicotinamide D-ribonucleotide => diphosphate + NAD(+) [cytoplasm]. Genes: nadD or nadR
- Propionate kinase (PPAKr): propanoate + ATP <=> ADP + propanoyl phosphate [cytoplasm]. Genes: tdcD
- Deoxyadenylate kinase (DADK): ADP + dADP <=> ATP + dAMP [cytoplasm]. Genes: adk
- Nucleoside-diphosphate kinase (ATP:dGDP) (NDPK5): ADP + dGTP <=> ATP + dGDP [cytoplasm]. Genes: adk or ndk
- Cytidylate kinase (dCMP) (CYTK2): ADP + dCDP <=> ATP + dCMP [cytoplasm]. Genes: cmk
- Diacylglycerol kinase (n-C12:0) (DAGK120): ATP + 1,2-Diacyl-sn-glycerol (didodecanoyl, n-C12:0) => ADP + 1,2-didodecanoyl-sn-glycerol 3-phosphate [cytoplasm]. Genes: dgkA
- Diacylglycerol kinase (n-C14:1) (DAGK141): ATP + 1,2-Diacyl-sn-glycerol (ditetradec-7-enoyl, n-C14:1) => ADP + 1,2-ditetradec-7-enoyl-sn-glycerol 3-phosphate [cytoplasm]. Genes: dgkA
- Diacylglycerol kinase (n-C16:0) (DAGK160): ATP + 1,2-dihexadecanoyl-sn-glycerol => ADP + H(+) + 1,2-dihexadecanoyl-sn-glycero-3-phosphate [cytoplasm]. Genes: dgkA
- Diacylglycerol kinase (n-C16:1) (DAGK161): ATP + 1,2-Diacyl-sn-glycerol (dihexadec-9-enoyl, n-C16:1) => ADP + 1,2-dihexadec-9-enoyl-sn-glycerol 3-phosphate [cytoplasm]. Genes: dgkA
- Diacylglycerol kinase (n-C18:1) (DAGK181): ATP + 1,2-Diacyl-sn-glycerol (dioctadec-11-enoyl, n-C18:1) => ADP + 1,2-dioctadec-11-enoyl-sn-glycerol 3-phosphate [cytoplasm]. Genes: dgkA
- Dihydroxyacetone phosphotransferase (DHAPT): dihydroxyacetone + phosphoenolpyruvate => pyruvate + dihydroxyacetone phosphate [cytoplasm]. Genes: dhaK and dhaL and dhaM and ptsI and ptsH
- DTMP kinase (DTMPK): ADP + dTDP <=> ATP + dTMP [cytoplasm]. Genes: tmk
- Deoxyuridine kinase (ATP:Deoxyuridine) (DURIK1): ATP + 2'-deoxyuridine => ADP + H(+) + dUMP [cytoplasm]. Genes: tdk

Group: Transferases: transferring phosphorus-containing groups (EC 2.7)
